Solute transport > carrier-mediated transport > DMT superfamily > solute transporter (TPPT)
Olea europaea, MapMan bin assignment (PLAZA 5.0)

Identifier: 24.2.1.7
Parent bin: Solute transport > carrier-mediated transport > DMT superfamily

Genes assigned to this bin (6):
- Oeu004060.1
- Oeu056915.2
- Oeu007718.2
- Oeu022257.1
- Oeu048648.1
- Oeu010898.1
